Organism: Canis familiaris

Inferred computationally, by protein orthology, from the curated human pathway; names of forms and residue numbers follow that pathway's proteins.

Steps:

Step 1. TNFAIP8 proteins transfer PI(4,5)P2, PI(3,4,5)P3 from cytosolic vesicles to plasma membrane
Equation: PI(4,5)P2, PI(3,4,5)P3 [cytoplasmic vesicle membrane] => PI(4,5)P2, PI(3,4,5)P3 [plasma membrane]
Enzyme or catalyst: TNFAIP8 proteins [cytosol], phosphatidylinositol transfer activity
Where:
  PI(4,5)P2, PI(3,4,5)P3 = any of PIP3, PIP2
  PIP3 = 1-phosphatidyl-1D-myo-inositol 3,4,5-trisphosphate(7-)
  PIP2 = 1-phosphatidyl-1D-myo-inositol 4,5-bisphosphate(5-)
  TNFAIP8 proteins = any of TNFAIP8L3, TNFAIP8, TNFAIP8L1, TNFAIP8L2
Evidence (PubMed): 21924498, 25314070, 25242044, 25479791

Participating genes (sub-pathways included) (74): ARF1, ARF3, BMX, ENPP6, FIG4, GDE1, INPP4A, INPP4B, INPP5D, INPP5E, INPP5F, INPP5J, INPP5K, INPPL1, LOC100856339, LOC487974, LOC606856, MTM1, MTMR1, MTMR12, MTMR14, MTMR2, MTMR3, MTMR4, MTMR6, MTMR7, MTMR9, OCRL, PI4K2A, PI4K2B, PI4KA, PI4KB, PIK3C2A, PIK3C2B, PIK3C2G, PIK3C3, PIK3CA, PIK3CB, PIK3CD, PIK3CG, PIK3R1, PIK3R2, PIK3R4, PIK3R5, PIK3R6, PIKFYVE, PIP4K2A, PIP4K2B, PIP4K2C, PIP4P1, PIP5K1A, PIP5K1B, PIP5K1C, PITPNB, PLEKHA1, PLEKHA2, PLEKHA3, PLEKHA4, PLEKHA5, PLEKHA6, PLEKHA8, PNPLA6, PTEN, PTPN13, RUFY1, SACM1L, SBF1, SYNJ1, SYNJ2, TNFAIP8, TNFAIP8L1, TNFAIP8L2, TNFAIP8L3, VAC14

Pathway: PI Metabolism
Reactome R-CFA-1483255; GO: phospholipid metabolic process (GO:0006644)

Part of: Phospholipid metabolism
Contains the pathways:
- Synthesis of PIPs at the Golgi membrane
- Glycerophospholipid catabolism
- Synthesis of PIPs at the ER membrane
- Synthesis of PIPs in the nucleus
- PI and PC transport between ER and Golgi membranes
- Synthesis of PIPs at the plasma membrane
- Synthesis of PIPs at the early endosome membrane
- Synthesis of PIPs at the late endosome membrane

Evidence (PubMed): 20192774, 15170460, 20559318, 16828287, 18216767, 18726176, 18784754, 17035995, 17605038, 20861159, 18216768, 20043944, 15269334, 17330069, 19196647